Organism: Lingula anatina. Proteins placed by automatic annotation (unreviewed entries).

Sub-pathway: D-glucuronate from myo-inositol
Step 1 of 1: inositol oxygenase (EC 1.13.99.1). Genes: LOC106158267 (A0A1S3HVR1), LOC106158263 (A0A1S3HX42), LOC106181078 (A0A1S3KEB4)
  myo-inositol + O2 = D-glucuronate + H2O + H(+) [RHEA:23696]

Pathway: myo-inositol degradation into D-glucuronate (polyol metabolism) in Lingula anatina.
